Lateral root initiation

Organism: Prunus persica
Source: Plant Reactome R-PPE-9030557; GO: lateral root development (GO:0048527)

Inferred computationally, by protein orthology, from the curated rice pathway; names of forms and residue numbers follow that pathway's proteins.

Parent pathway: Lateral root development

Steps (the source gives no order; links and order are inferred where one step's product is used by another):

Step 1: peptidyl-prolyl cis/trans isomerization of OsIAA11
Equation: Homologues of OsIAA11 -> Homologues of OsIAA11
Compartment: nucleoplasm
Catalyst: CYP2:IAA11, peptidyl-prolyl cis-trans isomerase activity (EC 5.2.1.8)
Where:
  Homologues of OsIAA11 = any of LOC18772877, LOC18768141, LOC18790846
  CYP2:IAA11 = complex of Ghost homologue of CYP2, Homologues of OsIAA11
Leads to: step 2

Step 2: Interaction of cis-trans OsIAA11 conformer with the TIR1
Equation: IAA + Homologues of OsIAA11 + LOC18768495 -> TIR1:IAA:cis-trans OsIAA11
Compartment: nucleoplasm
Where:
  IAA = indole-3-acetic acid
  TIR1:IAA:cis-trans OsIAA11 = complex of LOC18768495, Homologues of OsIAA11, IAA
Leads to: step 3

Step 3: Ubiquitination and degradation of cis-trans OsIAA11 conformer
Inputs: TIR1:IAA:cis-trans OsIAA11
Compartment: nucleoplasm

Genes (4): LOC18768141, LOC18768495, LOC18772877, LOC18790846